Thiamine metabolism in Enterococcus faecalis PC1 1
Subsystem of AGORA2 Enterococcus faecalis PC1 1, a genome-scale metabolic model of Enterococcus faecalis PC1 1, version 2.01. It holds 10 reactions and 19 genes.

- Adenylyl-[ThiS protein] + S-sulfanylcysteine-[IscS protein] + NADPH ⇌ AMP + HS-[IscS protein] + NADP+ + Thiocarboxy-[ThiS protein] in the cytosol. tRNA uracil 4-sulfurtransferase, encoded by 702448.3.981_15.peg.
- ATP + L-cysteine + 1-deoxy-D-xylulose 5-phosphate + L-tyrosine → 4-Hydroxy-benzyl alcohol + 4-Methyl-5-(2-phosphoethyl)-thiazole + L-alanine + AMP + CO2 + H2O + H+ + Diphosphate in the cytosol. thiazole phosphate synthesis, encoded by unknown genes and (CUI_RS09700 or WP_002356958.1 or WP_002372178.1 or WP_002356959.1 or CUI_RS15015) and unknown genes.
- 2-Methyl-4-amino-5-hydroxymethylpyrimidine diphosphate + 4-Methyl-5-(2-phosphoethyl)-thiazole + H+ → Diphosphate + Thiamin monophosphate in the cytosol. thiamine-phosphate diphosphorylase (EC 2.5.1.3), encoded by CUI_RS06455.
- ATP + Thiamin monophosphate → ADP + Thiamine diphosphate in the cytosol. thiamine-phosphate kinase (EC 2.7.4.16), encoded by CUI_RS14445 or WP_002364717.1.
- ATP + Thiamin → AMP + H+ + Thiamine diphosphate in the cytosol. Thiamin Pyrophosphokinase (Ec 2.7.6.2), encoded by CUI_RS07925.
- ATP + Thiamin → ADP + H+ + Thiamin monophosphate in the cytosol. thiamine kinase (EC 2.7.1.89), encoded by WP_002362153.1.
- H2O + Thiamin → 4-Amino-5-hydroxymethyl-2-methylpyrimidine + 4-Methyl-5-(2-hydroxyethyl)-thiazole + H+ in the cytosol. thiaminase (EC 3.5.99.2), encoded by CUI_RS06500 or (CUI_RS11415 or CUI_RS11340 or WP_002355352.1).
- 4-Amino-5-hydroxymethyl-2-methylpyrimidine + ATP → 4-Amino-2-methyl-5-phosphomethylpyrimidine + ADP + H+ in the cytosol. hydroxymethylpyrimidine kinase (ATP) (EC 2.7.1.49), encoded by CUI_RS06460.
- 4-Amino-2-methyl-5-phosphomethylpyrimidine + ATP → 2-Methyl-4-amino-5-hydroxymethylpyrimidine diphosphate + ADP in the cytosol. phosphomethylpyrimidine kinase (EC 2.7.4.7), encoded by 702448.3.1350_18.peg.
- 4-Methyl-5-(2-hydroxyethyl)-thiazole + ATP → 4-Methyl-5-(2-phosphoethyl)-thiazole + ADP + H+ in the cytosol. hydroxyethylthiazole kinase (EC 2.7.1.50), encoded by WP_002372341.1 or CUI_RS06450.

Genes: WP_002372341.1, CUI_RS06450, CUI_RS06460, 702448.3.1350_18.peg, 702448.3.981_15.peg, CUI_RS09700, WP_002356958.1, WP_002372178.1, WP_002356959.1, CUI_RS15015, CUI_RS07925, WP_002362153.1, CUI_RS06500, CUI_RS11415, CUI_RS11340, WP_002355352.1, CUI_RS14445, WP_002364717.1, CUI_RS06455